A KEGG organism pathway
Organism: Ruminococcus bicirculans (ex Wegman et al. 2014) (Prokaryotes > Bacteria > Clostridia > Ruminococcus)
Derived from the reference map by orthology, which does not show that the pathway is active here.
Only part of this genome's gene assignments is listed here.

Reactions:
- Nitrogen => Ammonia. 16 ATP + Nitrogen + 8 Reduced ferredoxin + 8 H+ + 16 H2O <=> 16 Orthophosphate + 16 ADP + 8 Oxidized ferredoxin + 2 Ammonia + Hydrogen (R05185, EC 1.18.6.1). Catalysed by nitrogenase iron protein NifH: nifH1 (RBI_I00176), nifH2 (RBI_I00179).
- Ammonia => L-Glutamine. ATP + L-Glutamate + Ammonia <=> ADP + Orthophosphate + L-Glutamine (R00253, EC 6.3.1.2). Catalysed by glutamine synthetase: glnA (RBI_I00877), glnN (RBI_I01974).
- L-Glutamate <=> Ammonia. L-Glutamate + NADP+ + H2O <=> 2-Oxoglutarate + Ammonia + NADPH + H+ (R00248, EC 1.4.1.13, 1.4.1.4). Catalysed by glutamate dehydrogenase (NADP+): gdhA (RBI_I00416); glutamate synthase (NADPH) large chain: gltB (RBI_II00513); glutamate synthase (NADPH) small chain: gltA (RBI_I01075), gltD (RBI_II00514).
- L-Glutamine => L-Glutamate. 2 L-Glutamate + NADP+ <=> L-Glutamine + 2-Oxoglutarate + NADPH + H+ (R00114, EC 1.4.1.13). Catalysed by glutamate synthase (NADPH) large chain: gltB; glutamate synthase (NADPH) small chain: gltA, gltD.
- Hydroxylamine => Ammonia. Ammonia + NAD+ + H2O <=> Hydroxylamine + NADH + H+ (R00143, EC 1.7.99.1). Catalysed by hydroxylamine reductase: hcp (RBI_II00130).

Name of this pathway: Nitrogen metabolism - Ruminococcus bicirculans (ex Wegman et al. 2014)
KEGG pathway rus00910
Class: Metabolism > Energy metabolism

The biological process of the nitrogen cycle is a complex interplay among different microorganisms catalyzing different reactions, where nitrogen is found in various oxidation states ranging from +5 in nitrate to -3 in ammonia. The core nitrogen cycle involves four reduction pathways and two oxidation pathways. Nitrogen fixation is the process of reducing atmospheric molecular nitrogen to ammonia, a biologically useful reduced form incorporated into amino acids and other vital compounds. The ability of fixing atmospheric nitrogen by the nitrogenase enzyme complex is present in restricted prokaryotes (diazotrophs). The other reduction pathways are assimilatory nitrate reduction and dissimilatory nitrate reduction both for conversion to ammonia, and denitrification. Denitrification is a respiration in which nitrate or nitrite is reduced as a terminal electron acceptor under low oxygen or anoxic conditions, producing gaseous nitrogen compounds (N2, NO and N2O) to the atmosphere. The two oxidation pathways are nitrification and anaerobic ammonium oxidation (anammox). Nitrification is the oxidation of ammonia (NH3) with oxygen into nitrite followed by the oxidation of nitrite into nitrate. The first step is performed by ammonia-oxidizing microorganisms (e.g., Nitrosomonas and Nitrosococcus) and the second step by nitrite-oxidizing microorganisms (e.g., Nitrobacter). Anammox is a biochemical process of oxidizing ammonium (NH4+) into dinitrogen gas (N2) using nitrite as an electron acceptor. It occurs in the anammoxosome, a membrane bound compartment inside the cytoplasm, of anammox bacteria (e.g., Planctomycetes).
